Carbohydrate-active enzymes of one genome, by CAZy family (locus or protein name [GenBank protein]).
Glycoside Hydrolases (GH) in 35 proteins; GlycosylTransferases (GT) in 44 proteins; Polysaccharide Lyases (PL) in 2 proteins; Carbohydrate Esterases (CE) in 3 proteins; Carbohydrate-Binding Modules (CBM) in 7 proteins

GH1 (2): AABD66_08330 (AscB) [XIC79449.1]; AABD66_14635 [XIC77265.1]
GH2 (2): AABD66_14880 (UidA) [XIC77309.1]; AABD66_09280 [XIC76294.1]
GH3 (4): AABD66_14120 [XIC77175.1]; AABD66_11310 (BglX) [XIC76676.1]; AABD66_00085 [XIC77830.1]; AABD66_09035 (NagZ) [XIC76249.1]
GH4 (2): AABD66_14820 [XIC77299.1]; AABD66_09165 [XIC76272.1]
GH8 (1): AABD66_16590 (BcsZ) [XIC77625.1]
GH13 (1): AABD66_08050 [XIC79248.1]
GH19 (1): AABD66_09770 [XIC76383.1]
GH20 (1): AABD66_12725 [XIC79481.1]
GH23 (6): AABD66_07880 [XIC79217.1]; AABD66_01195 (MltC) [XIC78020.1]; AABD66_03720 (MltF) [XIC78480.1]; AABD66_04235 [XIC78568.1]; AABD66_12965 [XIC76971.1]; AABD66_02580 (SltY) [XIC79393.1]
GH23+CBM50+CBM50 (1): AABD66_13905 (MltD) [XIC77144.1]
GH24 (1): AABD66_16955 [XIC77693.1]
GH33 (1): AABD66_06250 [XIC78931.1]
GH73 (1): AABD66_06175 (FlgJ) [XIC78917.1]
GH77 (1): AABD66_16230 (MalQ) [XIC77557.1]
GH102 (1): AABD66_03440 (MltA) [XIC78427.1]
GH103 (1): AABD66_12205 (MltB) [XIC76843.1]
GH105 (1): AABD66_12305 [XIC76863.1]
GH108 (2): AABD66_11940 [XIC76796.1]; AABD66_05595 [XIC78818.1]
GH154 (1): AABD66_12290 [XIC76860.1]
GH186 (1): AABD66_05790 [XIC78851.1]
GT2 (10): AABD66_05970 [XIC78886.1]; AABD66_05795 (MdoH) [XIC78852.1]; AABD66_09345 [XIC76307.1]; AABD66_09260 [XIC76290.1]; AABD66_16600 (BcsA) [XIC77627.1]; AABD66_00200 [XIC77853.1]; AABD66_05960 [XIC78884.1]; AABD66_06475 (ArnC) [XIC78970.1]; AABD66_09295 [XIC76297.1]; AABD66_03985 [XIC78521.1]
GT4 (9): AABD66_00230 [XIC77859.1]; AABD66_05980 [XIC78888.1]; AABD66_00235 [XIC77860.1]; AABD66_00240 [XIC77861.1]; AABD66_05985 [XIC78889.1]; AABD66_05975 [XIC78887.1]; AABD66_09355 [XIC76308.1]; AABD66_00215 [XIC77856.1]; AABD66_00210 [XIC77855.1]
GT5 (1): AABD66_16255 (GlgA) [XIC77562.1]
GT9 (3): AABD66_00250 (RfaC) [XIC77863.1]; AABD66_00255 (RfaF) [XIC77864.1]; AABD66_00220 (RfaQ) [XIC77857.1]
GT19 (1): AABD66_03610 (LpxB) [XIC78460.1]
GT25 (1): AABD66_10835 [XIC76585.1]
GT26 (1): AABD66_00410 (WecG) [XIC77893.1]
GT28 (1): AABD66_03055 (MurG) [XIC78359.1]
GT30 (1): AABD66_00205 (WaaA) [XIC77854.1]
GT35 (3): AABD66_13075 [XIC76993.1]; AABD66_16260 (GlgP) [XIC79506.1]; AABD66_16225 (MalP) [XIC77556.1]
GT51 (3): AABD66_16050 (MrcA) [XIC77524.1]; AABD66_03335 (MrcB) [XIC78410.1]; AABD66_02525 (MtgA) [XIC78264.1]
GT52 (1): AABD66_06015 [XIC78894.1]
GT56 (1): AABD66_00400 [XIC77891.1]
GT73 (1): AABD66_11300 [XIC76674.1]
GT83 (1): AABD66_06490 (ArnT) [XIC78973.1]
GT119 (2): AABD66_03050 (FtsW) [XIC79397.1]; AABD66_12915 (MrdB) [XIC76961.1]
GT120 (1): AABD66_00405 (WzyE) [XIC77892.1]
GT121 (1): AABD66_00245 [XIC77862.1]
GT134 (1): AABD66_05965 (WzY) [XIC78885.1]
GTnc (1): AABD66_05885 [XIC78869.1]
PL8 (2): AABD66_14375 [XIC77221.1]; AABD66_14380 [XIC77222.1]
CE9 (2): AABD66_12310 (NagA) [XIC76864.1]; AABD66_12755 (NagA) [XIC76936.1]
CE11 (1): AABD66_03085 (LpxC) [XIC78365.1]
CBM34+GH13 (1): AABD66_04535 (MalZ) [XIC78622.1]
CBM48+GH13 (2): AABD66_16240 (GlgB) [XIC77559.1]; AABD66_16245 (GlgX) [XIC77560.1]
CBM50 (2): AABD66_14175 (NlpD) [XIC79488.1]; AABD66_07230 (MepM) [XIC79102.1]
CBM50+CBM50 (1): AABD66_01615 (AmiB) [XIC79385.1]

The entry described above is Edwardsiella piscicida Reds-S19-11-E.